Organism: Cardamine hirsuta
Source: MapMan bin assignment (PLAZA 5.0)

Genes assigned to this bin (2):
- CARHR134810
- CARHR165850

MapMan bin: Solute transport > carrier-mediated transport > APC superfamily > AAAP family > proline transporter (ProT)
Identifier: 24.2.3.4.3
Parent bin: Solute transport > carrier-mediated transport > APC superfamily > AAAP family
